Gut microbiome atlas model msp_0617: genome-scale metabolic model of unclassified Sutterellaceae (metagenomic species pangenome msp_0617)
An automatically built model of a metagenomic species pangenome from the Human Gut Microbiome Atlas. It has no gene rules.

The model has 1456 reactions, 1496 metabolites and 0 genes. Metabolites by compartment: cytosol 1355, boundary 136, extracellular 4, extracellularC 1.
The model file names no subsystems; reactions are grouped by the subsystem or pathway that their identifiers have in BiGG, VMH, KEGG or MetaCyc, so a group may be only a fragment of its pathway.

Subsystems (reactions, genes):
- Reactions with no subsystem: 416, 0
- Transport: 149, 0
- Exchange and demand reactions: 127, 0
- Purine metabolism: 65, 0
- Fatty acid biosynthesis: 41, 0
- Pyrimidine metabolism: 35, 0
- Cysteine and methionine metabolism: 25, 0
- Arginine and proline metabolism: 23, 0
- Glycine, serine and threonine metabolism: 20, 0
- Ubiquinone and other terpenoid-quinone biosynthesis: 19, 0
- Alanine, aspartate and glutamate metabolism: 18, 0
- Metabolism of xenobiotics by cytochrome P450: 18, 0
- Lipopolysaccharide biosynthesis: 17, 0
- Aminoacyl-tRNA biosynthesis: 17, 0
- Nicotinate and nicotinamide metabolism: 16, 0
- Phenylalanine, tyrosine and tryptophan biosynthesis: 16, 0
- Glycerophospholipid metabolism: 16, 0
- Porphyrin and chlorophyll metabolism: 15, 0
- Terpenoid backbone biosynthesis: 15, 0
- Folate biosynthesis: 14, 0
- Lysine biosynthesis: 14, 0
- One carbon pool by folate: 14, 0
- Valine, leucine and isoleucine biosynthesis: 13, 0
- Pantothenate and CoA biosynthesis: 12, 0
- Glycolysis / Gluconeogenesis: 12, 0
- Thiamine metabolism: 12, 0
- Histidine metabolism: 11, 0
- Pyruvate metabolism: 10, 0
- Glyoxylate and dicarboxylate metabolism: 10, 0
- Amino sugar and nucleotide sugar metabolism: 9, 0
- Peptidoglycan biosynthesis: 9, 0
- Riboflavin metabolism: 8, 0
- Vitamin B6 metabolism: 8, 0
- Pentose phosphate pathway: 8, 0
- Primary bile acid biosynthesis: 8, 0
- Citrate cycle (TCA cycle): 7, 0
- Valine, leucine and isoleucine degradation: 7, 0
- Glycerolipid metabolism: 7, 0
- Fatty acid elongation: 7, 0
- Drug metabolism - other enzymes: 7, 0
- Nitrogen metabolism: 6, 0
- Propanoate metabolism: 6, 0
- Tryptophan metabolism: 6, 0
- Butanoate metabolism: 6, 0
- Pentose and glucuronate interconversions: 5, 0
- Phosphonate and phosphinate metabolism: 5, 0
- Phenylalanine metabolism: 5, 0
- Cyanoamino acid metabolism: 5, 0
- Chloroalkane and chloroalkene degradation: 5, 0
- Arachidonic acid metabolism: 5, 0
- Methane metabolism: 4, 0
- D-Glutamine and D-glutamate metabolism: 4, 0
- Galactose metabolism: 4, 0
- beta-Alanine metabolism: 4, 0
- Sulfur metabolism: 4, 0
- Biotin metabolism: 4, 0
- Fatty Acid Degradation: 4, 0
- Fructose and mannose metabolism: 4, 0
- Ascorbate and aldarate metabolism: 4, 0
- Benzoate degradation: 4, 0
- Steroid hormone biosynthesis: 4, 0
- Taurine and hypotaurine metabolism: 3, 0
- Glutathione metabolism: 3, 0
- Starch and sucrose metabolism: 3, 0
- Streptomycin biosynthesis: 3, 0
- Limonene and pinene degradation: 3, 0
- alpha-Linolenic acid metabolism: 3, 0
- Nitrotoluene degradation: 3, 0
- D-Alanine metabolism: 2, 0
- Carbon fixation in photosynthetic organisms: 2, 0
- Inositol phosphate metabolism: 2, 0
- Retinol metabolism: 2, 0
- Selenocompound metabolism: 2, 0
- Aminobenzoate degradation: 2, 0
- adenosylcobalamin biosynthesis II (aerobic): 2, 0
- glycine betaine biosynthesis IV (from glycine): 2, 0
- tetrahydropteridine recycling: 2, 0
- Ether lipid metabolism: 2, 0
- (aminomethyl)phosphonate degradation: 1, 0
- pyruvate fermentation to acetate and lactate I: 1, 0
- superoxide radicals degradation: 1, 0
- glucose and glucose-1-phosphate degradation: 1, 0
- superpathway of chorismate metabolism: 1, 0
- beta-alanine biosynthesis II: 1, 0
- Tyrosine metabolism: 1, 0
- Synthesis and degradation of ketone bodies: 1, 0
- Sphingolipid metabolism: 1, 0
- superpathway of (Kdo)2-lipid A biosynthesis: 1, 0
- L-lysine biosynthesis I: 1, 0
- superpathway of pentose and pentitol degradation: 1, 0
- L-cysteine degradation III: 1, 0
- Lysine degradation: 1, 0
- superpathway of seleno-compound metabolism: 1, 0
- arachidonate metabolites biosynthesis: 1, 0
- 4-hydroxymandelate degradation: 1, 0
- D-Arginine and D-ornithine metabolism: 1, 0
- unsaturated, even numbered fatty acid beta-oxidation: 1, 0
- Biosynthesis of ansamycins: 1, 0
- Biosynthesis of vancomycin group antibiotics: 1, 0
- long-chain fatty acid activation: 1, 0
- N-Glycan biosynthesis: 1, 0
- S-adenosyl-L-methionine cycle I: 1, 0
- Glycosphingolipid biosynthesis - ganglio series: 1, 0
- Penicillin and cephalosporin biosynthesis: 1, 0
- patulin biosynthesis: 1, 0
- UREA CYCLE: 1, 0
- Biosynthesis of unsaturated fatty acids: 1, 0
- Styrene degradation: 1, 0
- Geraniol degradation: 1, 0
- enterobacterial common antigen biosynthesis: 1, 0
- superpathway of fatty acid biosynthesis II (plant): 1, 0
- palmitate biosynthesis I (animals and fungi): 1, 0
- superpathway of branched chain amino acid biosynthesis: 1, 0
- superpathway of methylglyoxal degradation: 1, 0
- superpathway of phospholipid biosynthesis I (bacteria): 1, 0
- Drug metabolism - cytochrome P450: 1, 0
- Fluorobenzoate degradation: 1, 0
- ketogluconate metabolism: 1, 0
- ATP biosynthesis: 1, 0
- L-leucine degradation I: 1, 0

Biomass reaction Biomass_Bacteria: 54.613 H2O + 59.98 ATP + 0.001787 NAD + 4.5e-05 NADH + 0.000335 NADPH + 0.000112 NADP + 0.000168 CoA + 0.01128 NH3 + 0.000223 FAD + 0.000223 Pyridoxal phosphate + 0.000223 S-Adenosyl-L-methionine + 0.000279 Acetyl-CoA + 0.2557 L-Glutamate + 0.000223 Heme + 0.003008 Mn2+ + 0.5953 Glycine + 0.003008 Zn2+ + 0.4991 L-Alanine + 0.2091 GTP + 0.3334 L-Lysine + 0.2342 L-Aspartate + 0.000223 GSH + 0.00376 Sulfate + 0.2874 L-Arginine + 0.1298 CTP + 0.2557 L-Glutamine + 0.2097 L-Serine + 0.000223 TPP + 0.003008 Cu2+ + 0.1493 L-Methionine + 0.1401 UTP + 0.004512 Ca2+ + 0.05523 L-Tryptophan + 0.18 L-Phenylalanine + 0.134 L-Tyrosine + 3.1e-05 Malonyl-CoA + 9.8e-05 Succinyl-CoA + 0.08899 L-Cysteine + 0.000223 Tetrahydrofolate + 0.004512 Cl- + 0.4378 L-Leucine + 0.02481 dATP + 0.03327 Putrescine + 0.0921 L-Histidine + 0.000223 5-10-Methylenetetrahydrofolate + 0.2148 L-Proline + 0.2342 L-Asparagine + 0.003008 Co2+ + 0.4119 L-Valine + 0.2465 L-Threonine + 0.000223 10-Formyltetrahydrofolate + 0.000223 Chorismate + 0.000223 Riboflavin + 0.02561 dGTP + 0.007519 Mg + 0.006744 Spermidine + 0.2823 L-Isoleucine + 0.000223 5-Methyltetrahydrofolate + 0.02561 dCTP + 0.02481 TTP + 0.000223 Siroheme + 5.5e-05 Bactoprenyl diphosphate + 0.006767 Fe2+ + 0.006767 fe3 + 0.001345 two linked disacharide tripeptide murein units (uncrosslinked, middle of chain) + 0.000605 two disacharide linked murein units, tripeptide crosslinked tetrapeptide (A2pm->D-ala) (middle of chain) + 0.005381 two linked disacharide tetrapeptide murein units (uncrosslinked, middle of chain) + 0.005448 two disacharide linked murein units, tetrapeptide corsslinked tetrapeptide (A2pm->D-ala) (middle of chain) + 0.000673 three disacharide linked murein units (tetrapeptide crosslinked tetrapeptide (A2pm->D-ala) & tetrapeptide corsslinked tetrapeptide (A2pm->D-ala)) (middle of chain) => 59.81 ADP + 58.8062 Phosphate + 0.7498 PPi + 59.81 H+ + Biomass